Biotin biosynthesis in Thermus thermamylovorans

Class: Cofactor biosynthesis. Proteins placed by automatic annotation (unreviewed entries).

Member: 8-amino-7-oxononanoate synthase (EC 2.3.1.47). Genes: ETP66_08830 (A0A4Q9B1K3)
  6-carboxyhexanoyl-[ACP] + L-alanine + H(+) = (8S)-8-amino-7-oxononanoate + holo-[ACP] + CO2 [RHEA:42288]
